Organism: Kocuria rosea subsp. polaris. Proteins placed by automatic annotation (unreviewed entries).

Sub-pathway: sn-glycerol 3-phosphate from glycerol
Step 1 of 1: glycerol kinase (EC 2.7.1.30). Genes: glpK (GY22_13255, A0A0A6VSQ7)
  glycerol + ATP = sn-glycerol 3-phosphate + ADP + H(+) [RHEA:21644]

Pathway: glycerol degradation via glycerol kinase pathway (polyol metabolism) in Kocuria rosea subsp. polaris.
